Organism: Prasinoderma coloniale
Source: MapMan bin assignment (PLAZA 5.0)

Genes assigned to this bin (1):
- PRCOL_00001316

MapMan bin: Secondary metabolism > terpenoids > methylerythritol phosphate (MEP) pathway > 2-C-methyl-D-erythritol 2,4-cyclodiphosphate synthase
Identifier: 9.1.2.6
Parent bin: Secondary metabolism > terpenoids > methylerythritol phosphate (MEP) pathway
